Arginine biosynthesis in Sulfuracidifex tepidarius IC-007

Genome GCF_008326385.1 (Crenarchaeota); 10 of 12 orthologous groups present.

- ArgB, N-acetylglutamate kinase (COG0548; EC 2.7.2.8): F1551_RS08595 (WP_149528624.1, 264 aa)
  N-acetyl-L-glutamate + ATP = N-acetyl-L-glutamyl 5-phosphate + ADP
- ArgC, N-acetyl-gamma-glutamylphosphate reductase (COG0002; EC 1.2.1.38): F1551_RS08590 (WP_054844832.1, 350 aa)
  N-acetyl-L-glutamate 5-semialdehyde + phosphate + NADP(+) = N-acetyl-L-glutamyl 5-phosphate + NADPH + H(+)
- ArgD, Acetylornithine aminotransferase (COG0160; EC 2.6.1.11): F1551_RS11260 (WP_054846087.1, 439 aa)
  N(2)-acetyl-L-ornithine + 2-oxoglutarate = N-acetyl-L-glutamate 5-semialdehyde + L-glutamate
- ArgD, Acetylornithine aminotransferase (COG4992; EC 2.6.1.11;EC 2.6.1.17): F1551_RS08615 (WP_054844829.1, 388 aa)
  N(2)-acetyl-L-ornithine + 2-oxoglutarate = N-acetyl-L-glutamate 5-semialdehyde + L-glutamate; N-succinyl-(2S,6S)-2,6-diaminopimelate + 2-oxoglutarate = (S)-2-succinylamino-6-oxoheptanedioate + L-glutamate
- ArgE, Acetylornithine deacetylase (COG0624; EC 3.5.1.16): F1551_RS08620 (WP_054844828.1, 348 aa), F1551_RS09760 (WP_054846232.1, 373 aa), F1551_RS10250 (WP_149564960.1, 422 aa), F1551_RS10580 (WP_149564993.1, 373 aa), F1551_RS10970 (WP_149565023.1, 403 aa)
  N(2)-acetyl-L-ornithine + H2O = L-ornithine + acetate
- CarA, Carbamoylphosphate synthase small subunit (COG0505; EC 6.3.5.5): F1551_RS05760 (WP_054845687.1, 371 aa)
  hydrogencarbonate + L-glutamine + 2 ATP + H2O = carbamoyl phosphate + L-glutamate + 2 ADP + phosphate + 2 H(+)
- CarB, Carbamoylphosphate synthase large subunit (COG0458; EC 6.3.5.5): F1551_RS05765 (WP_149564810.1, 1042 aa)
  hydrogencarbonate + L-glutamine + 2 ATP + H2O = carbamoyl phosphate + L-glutamate + 2 ADP + phosphate + 2 H(+)
- ArgF, Ornithine carbamoyltransferase (COG0078; EC 2.1.3.3): F1551_RS04605 (WP_054845520.1, 307 aa)
  carbamoyl phosphate + L-ornithine = L-citrulline + phosphate + H(+)
- ArgG, Argininosuccinate synthase (COG0137; EC 6.3.4.5): F1551_RS05750 (WP_149528500.1, 391 aa)
  L-citrulline + L-aspartate + ATP = 2-(N(omega)-L-arginino)succinate + AMP + diphosphate + H(+)
- ArgH, Argininosuccinate lyase (COG0165; EC 4.3.2.1): F1551_RS05755 (WP_054845686.1, 447 aa)
  2-(N(omega)-L-arginino)succinate = fumarate + L-arginine
Not found in this genome: ArgA (COG1246), ArgJ (COG1364)
